Organism: Chenopodium quinoa
Source: MapMan bin assignment (PLAZA 5.0)

Ring Complex (14):
- AUR62030032
- LOC110714225 (tubulin gamma-1 chain-like)
- LOC110735251 (gamma-tubulin complex component 5-like)
- LOC110683525 (uncharacterized LOC110683525)
- LOC110736389 (gamma-tubulin complex component 2-like)
- AUR62025574
- AUR62001591
- LOC110699027 (gamma-tubulin complex component 5-like)
- LOC110701057 (gamma-tubulin complex component 2-like)
- LOC110727908 (gamma-tubulin complex component 4-like)
- LOC110718303 (protein NEDD1-like)
- AUR62015335
- LOC110725181 (tubulin gamma-1 chain)
- LOC110711591 (gamma-tubulin complex component 4-like)

Augmin Ring Complex recruiting complex (21):
AUR62016006, AUR62023158, AUR62030290, AUR62034461, AUR62038682, LOC110685322, LOC110685333, LOC110700122, LOC110700309, LOC110700366, LOC110705769, LOC110707448, LOC110710567, LOC110711607, LOC110714328, LOC110715764, LOC110721872, LOC110727559, LOC110729683, LOC110735053, LOC110735117

CCT-interacting folding cofactor (3):
- LOC110715006 (thioredoxin domain-containing protein PLP3B-like)
- LOC110711689 (thioredoxin domain-containing protein PLP3B-like)
- AUR62020886

MapMan bin: Cytoskeleton organisation > microtubular network > microtubule Tubulin heterodimer formation
Identifier: 20.1.2
Parent bin: Cytoskeleton organisation > microtubular network
Child terms with annotated genes: Cytoskeleton organisation > microtubular network > microtubule Tubulin heterodimer formation > gamma-Tubulin Ring Complex (gamma-TuRC) (14); Cytoskeleton organisation > microtubular network > microtubule Tubulin heterodimer formation > Augmin gamma-Tubulin Ring Complex recruiting complex (21); Cytoskeleton organisation > microtubular network > microtubule Tubulin heterodimer formation > CCT-interacting tubulin folding cofactor (PLP3) (3)
